Organism: Cephalotus follicularis. Proteins placed by automatic annotation (unreviewed entries).

Member: L-gulonolactone oxidase (EC 1.1.3.8). Genes: CFOL_v3_05043 (A0A1Q3B0H6), CFOL_v3_23297 (A0A1Q3CHU1), CFOL_v3_32116 (A0A1Q3D8B1)
  L-gulono-1,4-lactone + O2 = L-ascorbate + H2O2 + H(+) [RHEA:32363]
Other members. Genes: CFOL_v3_05088 (A0A1Q3B0N3)

Pathway: L-ascorbate biosynthesis (cofactor biosynthesis) in Cephalotus follicularis.
